One subsystem of EMBL GEMs Mycoplasma cricetuli ATCC 35279, a genome-scale metabolic model of Mycoplasma cricetuli ATCC 35279: 35 reactions and 5 genes.
The model file names no subsystems; reactions are grouped by the subsystem or pathway that their identifiers have in BiGG, VMH, KEGG or MetaCyc, so a group may be only a fragment of its pathway.

- Acetaldehyde [extracellular space] <=> Acetaldehyde [cytosol]. Acetaldehyde reversible transport, spontaneous (no gene).
- N-Acetylneuraminate [extracellular space] + H+ [extracellular space] => N-Acetylneuraminate [cytosol] + H+ [cytosol]. N-acetylneuraminate proton symport, no gene assigned.
- L-Alanine [extracellular space] + Sodium [extracellular space] => L-Alanine [cytosol] + Sodium [cytosol]. Alanine-Sodium symporter, no gene assigned.
- L-Arginine [extracellular space] <=> L-Arginine [cytosol]. ARGtiDF, no gene assigned.
- L-Aspartate [extracellular space] + 3 H+ [extracellular space] => L-Aspartate [cytosol] + 3 H+ [cytosol]. L-asparate transport via proton symport (3 H), no gene assigned.
- Butyrate (n-C4:0) [extracellular space] + H+ [extracellular space] <=> Butyrate (n-C4:0) [cytosol] + H+ [cytosol]. Butyrate transport via proton symport, reversible, no gene assigned.
- Benzoate [extracellular space] <=> Benzoate [cytosol]. Benzoate transport (diffusion), spontaneous (no gene).
- CO2 [extracellular space] <=> CO2 [cytosol]. CO2 transporter via diffusion, spontaneous (no gene).
- ATP [cytosol] + H2O [cytosol] + Deoxyribose [extracellular space] => ADP [cytosol] + H+ [cytosol] + Phosphate [cytosol] + Deoxyribose [cytosol]. Deoxyribose transport via ABC system, no gene assigned.
- Ethanolamine [extracellular space] <=> Ethanolamine [cytosol]. Ethanolamine transport via diffusion  extracellular, no gene assigned.
- Formate [extracellular space] <=> Formate [cytosol]. Formate transport via diffusion, no gene assigned.
- D-Glyceraldehyde [extracellular space] <=> D-Glyceraldehyde [cytosol]. Glyceraldehyde facilitated diffusion, encoded by WP_084644118.1.
- Glycerol [cytosol] <=> Glycerol [extracellular space]. Glycerol transport via channel, encoded by WP_084644118.1.
- H2O [extracellular space] <=> H2O [cytosol]. H2O transport via diffusion, spontaneous (no gene).
- Hydrogen sulfide [extracellular space] <=> Hydrogen sulfide [cytosol]. H2St, spontaneous (no gene).
- H+ [extracellular space] + Potassium [extracellular space] => H+ [cytosol] + Potassium [cytosol]. Potassium reversible transport  via proton symport, encoded by WP_025755598.1 or (WP_025755597.1 and WP_025755598.1).
- H+ [extracellular space] + L-Lactate [extracellular space] <=> H+ [cytosol] + L-Lactate [cytosol]. L lactate reversible transport via proton symport, no gene assigned.
- H+ [extracellular space] + L-Lysine [extracellular space] => H+ [cytosol] + L-Lysine [cytosol]. L lysine reversible transport via proton symport, no gene assigned.
- H+ [extracellular space] + L-Methionine [extracellular space] <=> H+ [cytosol] + L-Methionine [cytosol]. L methionine reversible transport via proton symport, no gene assigned.
- Nicotinate [extracellular space] => Nicotinate [cytosol]. Nicotinic acid transport, no gene assigned.
- 2 Sodium [cytosol] + 3 H+ [extracellular space] => 3 H+ [cytosol] + 2 Sodium [extracellular space]. Sodium proton antiporter (H:NA is 1.5), no gene assigned.
- Ammonium [extracellular space] <=> Ammonium [cytosol]. Ammonia reversible transport, spontaneous (no gene).
- NMN [extracellular space] => NMN [cytosol]. NMN permease, no gene assigned.
- H2O [cytosol] + NMN [extracellular space] => H+ [cytosol] + Nicotinamide [cytosol] + Alpha-D-Ribose 5-phosphate [cytosol]. NMN transport via NMN glycohydrolase (EC 3.2.2.14), no gene assigned.
- O2 [extracellular space] <=> O2 [cytosol]. O2 transport  diffusion, spontaneous (no gene).
- H+ [extracellular space] + (R)-Pantothenate [extracellular space] <=> H+ [cytosol] + (R)-Pantothenate [cytosol]. Pantothenate reversible transport via proton symport, no gene assigned.
- H+ [extracellular space] + L-Proline [extracellular space] <=> H+ [cytosol] + L-Proline [cytosol]. L proline reversible transport via proton symport, encoded by WP_025755673.1.
- Sodium [extracellular space] + L-Proline [extracellular space] => Sodium [cytosol] + L-Proline [cytosol]. Na+/Proline-L symporter, encoded by WP_025755673.1.
- Ornithine [cytosol] + Putrescine [extracellular space] <=> Putrescine [cytosol] + Ornithine [extracellular space]. Putrescine/ornithine antiporter, encoded by WP_025755505.1.
- Pyridoxine [extracellular space] <=> Pyridoxine [cytosol]. Pyridoxine transport via diffusion, no gene assigned.
- H+ [extracellular space] + Pyruvate [extracellular space] <=> H+ [cytosol] + Pyruvate [cytosol]. Pyruvate transport in via proton symport, no gene assigned.
- H+ [extracellular space] + Thiamin [extracellular space] => H+ [cytosol] + Thiamin [cytosol]. Thiamine transport in via proton symport, no gene assigned.
- Uracil [extracellular space] <=> Uracil [cytosol]. Uracil transport via facilated diffusion, no gene assigned.
- Urea [extracellular space] <=> Urea [cytosol]. Urea transport via facilitate diffusion, encoded by WP_084644118.1.
- Xanthine [extracellular space] <=> Xanthine [cytosol]. Xanthine reversible transport, no gene assigned.

Genes: WP_084644118.1, WP_025755598.1, WP_025755597.1, WP_025755673.1, WP_025755505.1

Subsystem: Transport, extracellular